MapMan bin: Photosynthesis > photophosphorylation > ATP synthase complex > assembly > assembly factor (CGL160)
Species: Daucus carota
Database: MapMan bin assignment (PLAZA 5.0)
Identifier: 1.1.9.3.1
Parent bin: Photosynthesis > photophosphorylation > ATP synthase complex > assembly

Genes assigned to this bin (1):
- DCAR_017060
